MapMan bin: RNA processing > pre-RNA splicing > spliceosome-associated non-snRNP MOS4-associated complex (MAC) > associated components > component Bud31
Species: Glycine max
Database: MapMan bin assignment (MapMan store resource 533)
Identifier: 16.1.3.2.9
Parent bin: RNA processing > pre-RNA splicing > spliceosome-associated non-snRNP MOS4-associated complex (MAC) > associated components

Genes assigned to this bin (3):
- LOC100305597 (uncharacterized LOC100305597)
- LOC100527276 (G10 family protein)
- LOC100814888 (protein BUD31 homolog 2)
